# Nup133
Organism: Mus musculus (translated from human by orthology)
Evidence: text mining, prediction, high-throughput screens or automatic expansion of pathway diagrams; not curated as such by hand
Identifier: Q8R0G9
Protein name: Nuclear pore complex protein Nup133

Text-mined or predicted regulation:
E2f4 (Transcription factor E2F4) regulates transcription of Nup133 [HTRIdb, PAZAR, DoRothEA confidence D; PMID 17531812]
Transcription factors without a cited paper, each regulates transcription of Nup133: Cebpb [ENCODE-distal]; Ctcf [ARACNe-GTEx, PAZAR, DoRothEA confidence D]; E2f1, Egr1, Esr1, Ets1, Foxa1, Foxp1, Stat1, Tfap2c [PAZAR, DoRothEA confidence D]; Zbtb33 [ReMap, DoRothEA confidence D]
Phosphorylation at Thr10 by Cdk4 [PhosphoNetworks]; Cdk7 [PhosphoNetworks]; Cdk9 [PhosphoNetworks]; Mapk1 [PhosphoNetworks]
Phosphorylation at Thr28 by Cdk4 [PhosphoNetworks]; Cdk7 [PhosphoNetworks]; Cdk9 [PhosphoNetworks]; Mapk1 [PhosphoNetworks]
Phosphorylation at Ser44 by Cdk4 [PhosphoNetworks]; Cdk7 [PhosphoNetworks]; Cdk9 [PhosphoNetworks]; Mapk1 [PhosphoNetworks]
Phosphorylation at Ser49 by Cdk4 [PhosphoNetworks]; Cdk7 [PhosphoNetworks]; Cdk9 [PhosphoNetworks]; Mapk1 [PhosphoNetworks]
Phosphorylation at Ser56 by Akt1 [PhosphoNetworks]
Phosphorylation at Thr62 by Cdk4 [PhosphoNetworks]; Cdk7 [PhosphoNetworks]; Cdk9 [PhosphoNetworks]; Mapk1 [PhosphoNetworks]
Phosphorylation at Ser130 by Mapk1 [PhosphoNetworks]
Phosphorylation at Ser269 by Cdk4 [PhosphoNetworks]; Cdk7 [PhosphoNetworks]; Cdk9 [PhosphoNetworks]; Mapk1 [PhosphoNetworks]